Organism: Yarrowia lipolytica CLIB122. Proteins placed by automatic annotation (unreviewed entries).

Other members. Genes: YALI0_F24915g (Q6C0G6), YALI0_F02981g (Q6C334), YALI0_E27049g (Q6C4G2), YALI0_E18117g (Q6C5H0), YALI0_E06743g (Q6C6S2), YALI0_E06017g (Q6C6V1), YALI0_D14080g (Q6C949), YALI0_D12452g (Q6C9B7), YALI0_D10615g (Q6C9J9), YALI0_D00803g (Q6CAQ5), YALI0_C03982g (Q6CD42), YALI0_B17358g (Q6CE99), YALI0_B05940g (Q6CFL1), YALI0_B03718g (Q6CFU4), YALI0_B00110g (Q6CG78), YALI0_A10879g (Q6CHA1)

Pathway: protein ubiquitination (protein modification) in Yarrowia lipolytica CLIB122.
